# Cytoskeleton organisation > microtubular network > microtubule Tubulin heterodimer formation > gamma-Tubulin Ring Complex (gamma-TuRC)

Organism: Phyllostachys edulis
Source: MapMan bin assignment (PLAZA 5.0)

Cytoskeleton organisation > microtubular network > microtubule Tubulin heterodimer formation > gamma-Tubulin Ring Complex (gamma-TuRC) > gamma tubulin component TUG1 (2):
PH02Gene19502, PH02Gene30076

Cytoskeleton organisation > microtubular network > microtubule Tubulin heterodimer formation > gamma-Tubulin Ring Complex (gamma-TuRC) > component GCP2 (2):
- PH02Gene06645
- PH02Gene24456

Cytoskeleton organisation > microtubular network > microtubule Tubulin heterodimer formation > gamma-Tubulin Ring Complex (gamma-TuRC) > component GCP3 (1):
- PH02Gene40807

Cytoskeleton organisation > microtubular network > microtubule Tubulin heterodimer formation > gamma-Tubulin Ring Complex (gamma-TuRC) > component GCP4 (1):
- PH02Gene25299

Cytoskeleton organisation > microtubular network > microtubule Tubulin heterodimer formation > gamma-Tubulin Ring Complex (gamma-TuRC) > component GCP5 (1):
PH02Gene09255

Cytoskeleton organisation > microtubular network > microtubule Tubulin heterodimer formation > gamma-Tubulin Ring Complex (gamma-TuRC) > component GCP6 (2):
PH02Gene00557, PH02Gene43345

Cytoskeleton organisation > microtubular network > microtubule Tubulin heterodimer formation > gamma-Tubulin Ring Complex (gamma-TuRC) > regulatory component GCP-WD/NEDD1 (2):
- PH02Gene29854
- PH02Gene31965

Identifier: 20.1.2.1
Parent bin: Cytoskeleton organisation > microtubular network > microtubule Tubulin heterodimer formation
Child terms with annotated genes: Cytoskeleton organisation > microtubular network > microtubule Tubulin heterodimer formation > gamma-Tubulin Ring Complex (gamma-TuRC) > gamma tubulin component TUG1 (2); Cytoskeleton organisation > microtubular network > microtubule Tubulin heterodimer formation > gamma-Tubulin Ring Complex (gamma-TuRC) > component GCP2 (2); Cytoskeleton organisation > microtubular network > microtubule Tubulin heterodimer formation > gamma-Tubulin Ring Complex (gamma-TuRC) > component GCP3 (1); Cytoskeleton organisation > microtubular network > microtubule Tubulin heterodimer formation > gamma-Tubulin Ring Complex (gamma-TuRC) > component GCP4 (1); Cytoskeleton organisation > microtubular network > microtubule Tubulin heterodimer formation > gamma-Tubulin Ring Complex (gamma-TuRC) > component GCP5 (1); Cytoskeleton organisation > microtubular network > microtubule Tubulin heterodimer formation > gamma-Tubulin Ring Complex (gamma-TuRC) > component GCP6 (2); Cytoskeleton organisation > microtubular network > microtubule Tubulin heterodimer formation > gamma-Tubulin Ring Complex (gamma-TuRC) > regulatory component GCP-WD/NEDD1 (2)
